L-cysteine biosynthesis in Shuttleworthella satelles DSM 14600

Class: Amino-acid biosynthesis. Proteins placed by automatic annotation (unreviewed entries).

Sub-pathway: L-cysteine from L-serine
Step 2 of 2: cysteine synthase (EC 2.5.1.47). Genes: cysK (GCWU000342_00996, C4GAP4)
  O-acetyl-L-serine + hydrogen sulfide = L-cysteine + acetate [RHEA:14829]
